Organism: Homo sapiens

Predicted complexes listed under this subunit:
TRERF1, [this subunit] [hu.MAP3]
MSX1, PHOSPHO2, [this subunit] [hu.MAP3]

Subunit: DNTTIP1